Organism: Glycine max
Source: MapMan bin assignment (PLAZA 5.0)

MAP-kinase (15):
- LOC100775448 (protein-tyrosine-phosphatase MKP1)
- LOC100782633 (protein-tyrosine-phosphatase MKP1)
- LOC100806021 (protein-tyrosine-phosphatase IBR5)
- LOC100806191 (dual specificity protein phosphatase 1)
- LOC100799468 (dual specificity protein phosphatase PHS1)
- LOC100804683 (dual specificity protein phosphatase 12)
- LOC100805738 (protein-tyrosine-phosphatase MKP1)
- Glyma.06G165302
- LOC100790177 (protein-tyrosine-phosphatase MKP1)
- LOC100777406 (protein-tyrosine-phosphatase MKP1)
- LOC100808721 (protein-tyrosine-phosphatase IBR5)
- LOC100776877 (dual specificity protein phosphatase 12)
- LOC100306342 (uncharacterized LOC100306342)
- LOC100802311 (protein-tyrosine-phosphatase MKP1)
- LOC102661225 (dual specificity protein phosphatase PHS1)

MapMan bin: Protein modification > phosphorylation > protein dual-specifity phosphatase families
Identifier: 18.4.27
Parent bin: Protein modification > phosphorylation
Child terms with annotated genes: Protein modification > phosphorylation > protein dual-specifity phosphatase families > MAP-kinase phosphatase (15)
